Organism: Capsella grandiflora. PlantSEED functional roles with their genes and reactions; genes were assigned by protein similarity to curated Arabidopsis enzymes.

Alternative oxidase, ubiquinol oxidase (EC 1.10.3.11)
  genes: Cagra.0248s0102.1, Cagra.1189s0012.1, Cagra.1189s0011.1, Cagra.3957s0019.1, Cagra.5575s0007.1
  O2 [inside] + 4 H+ [inside] + 2 Ubiquinol-8 [inside] => 2 H2O [inside] + 4 H+ [outside] + 2 Ubiquinone-8 [inside]

PlantSEED subsystem: Quinol oxidases (mitochondrial).
Class: Energy